A KEGG organism pathway
Organism: Corynebacterium lujinxingii (Prokaryotes > Bacteria > Actinomycetota > Corynebacterium)
Derived from the reference map by orthology, which does not show that the pathway is active here.

Reactions:
* L-Selenocysteine => L-Alanine + Hydrogen selenide. L-Selenocysteine + Reduced acceptor <=> Hydrogen selenide + L-Alanine + Acceptor (R03599, EC 4.4.1.16). Catalysed by cysteine desulfurase / selenocysteine lyase: IAU68_06130.
* Selenate => Adenylyl selenate. ATP + Selenate <=> Diphosphate + Adenylyl selenate (R04929, EC 2.7.7.4). Catalysed by sulfate adenylyltransferase subunit 1: IAU68_10380; sulfate adenylyltransferase subunit 2: IAU68_10385.
* L-Selenocysteine => L-Selenocystathionine. O-Phosphorylhomoserine + L-Selenocysteine <=> L-Selenocystathionine + Orthophosphate (R04944, EC 2.5.1.48). Catalysed by cystathionine gamma-synthase: IAU68_09125.
* L-Selenocystathionine => Selenohomocysteine. L-Selenocystathionine + H2O <=> Selenohomocysteine + Ammonia + Pyruvate (R04941, EC 4.4.1.13). Catalysed by cysteine-S-conjugate beta-lyase: IAU68_08795.
* Selenohomocysteine => L-Selenomethionine. Selenohomocysteine + 5-Methyltetrahydropteroyltri-L-glutamate <=> L-Selenomethionine + Tetrahydropteroyltri-L-glutamate (R09365, EC 2.1.1.14). Catalysed by 5-methyltetrahydropteroyltriglutamate--homocysteine methyltransferase: metE (IAU68_00135).
* L-Selenomethionine => Selenomethionyl-tRNA(Met). ATP + L-Selenomethionine + tRNA(Met) <=> AMP + Diphosphate + Selenomethionyl-tRNA(Met) (R04773, EC 6.1.1.10). Catalysed by methionyl-tRNA synthetase: IAU68_03270.
* L-Selenocysteine => L-Selenocystathionine. O-Succinyl-L-homoserine + L-Selenocysteine <=> L-Selenocystathionine + Succinate (R04946, EC 2.5.1.48). Catalysed by cystathionine gamma-synthase: IAU68_09125.
* Selenite => Hydrogen selenide. Hydrogen selenide + 3 NADP+ + 3 H2O <=> Selenite + 3 NADPH + 5 H+ (R03596, EC 1.8.1.9). Catalysed by thioredoxin reductase (NADPH): trxB (IAU68_11365).
* Methylselenic acid => Methaneselenol. 2 NADPH + 2 H+ + Methylselenic acid <=> 2 NADP+ + 2 H2O + Methaneselenol (R09372, EC 1.8.1.9). Catalysed by thioredoxin reductase (NADPH): trxB.

The pathway described above: Selenocompound metabolism - Corynebacterium lujinxingii
KEGG pathway cluj00450
Class: Metabolism > Metabolism of other amino acids
